L-isoleucine biosynthesis in Neobacillus bataviensis LMG 21833

Class: Amino-acid biosynthesis. Proteins placed by automatic annotation (unreviewed entries).

Sub-pathway: 2-oxobutanoate from L-threonine
Step 1 of 1: threonine ammonia-lyase (EC 4.3.1.19). Genes: ilvA (BABA_06946, K6DP48)
  L-threonine = 2-oxobutanoate + NH4(+) [RHEA:22108]

Sub-pathway: L-isoleucine from 2-oxobutanoate
Step 1 of 4: acetolactate synthase (EC 2.2.1.6). Genes: BABA_17242 (K6C4W7), BABA_17247 (K6DZ63)
  2 pyruvate + H(+) = (2S)-2-acetolactate + CO2 [RHEA:25249]
Step 2 of 4: ketol-acid reductoisomerase (NADP(+)) (EC 1.1.1.86); ketol-acid reductoisomerase [NAD(P)(+)] (EC 1.1.1.383). Genes: ilvC (BABA_17252, K6D116)
  (2R)-2,3-dihydroxy-3-methylbutanoate + NADP(+) = (2S)-2-acetolactate + NADPH + H(+) [RHEA:22068]
  (2R,3R)-2,3-dihydroxy-3-methylpentanoate + NADP(+) = (S)-2-ethyl-2-hydroxy-3-oxobutanoate + NADPH + H(+) [RHEA:13493]
Step 3 of 4: dihydroxy-acid dehydratase (EC 4.2.1.9). Genes: ilvD (BABA_17237, K6DCY6)
  (2R,3R)-2,3-dihydroxy-3-methylpentanoate = (S)-3-methyl-2-oxopentanoate + H2O [RHEA:27694]
  (2R)-2,3-dihydroxy-3-methylbutanoate = 3-methyl-2-oxobutanoate + H2O [RHEA:24809]
Step 4 of 4: branched-chain-amino-acid transaminase (EC 2.6.1.42). Genes: BABA_24310 (K6CU02)
  L-leucine + 2-oxoglutarate = 4-methyl-2-oxopentanoate + L-glutamate [RHEA:18321]
  L-valine + 2-oxoglutarate = 3-methyl-2-oxobutanoate + L-glutamate [RHEA:24813]
  L-isoleucine + 2-oxoglutarate = (S)-3-methyl-2-oxopentanoate + L-glutamate [RHEA:24801]
Step 4 of 4: branched-chain-amino-acid transaminase (EC 2.6.1.42). Genes: ilvE (BABA_17232, K6DDP2)
  L-isoleucine + 2-oxoglutarate = (S)-3-methyl-2-oxopentanoate + L-glutamate [RHEA:24801]
  L-leucine + 2-oxoglutarate = 4-methyl-2-oxopentanoate + L-glutamate [RHEA:18321]
  L-valine + 2-oxoglutarate = 3-methyl-2-oxobutanoate + L-glutamate [RHEA:24813]
